Organism: Pardalotus punctatus. Proteins placed by automatic annotation (unreviewed entries).

Sub-pathway: phosphatidylglycerol from CDP-diacylglycerol
Step 1 of 2: CDP-diacylglycerol--glycerol-3-phosphate 1-phosphatidyltransferase (EC 2.7.8.5). Genes: Pgs1 (PARPUN_R12720, A0A7L3HVN8)
  a CDP-1,2-diacyl-sn-glycerol + sn-glycerol 3-phosphate = a 1,2-diacyl-sn-glycero-3-phospho-(1'-sn-glycero-3'-phosphate) + CMP + H(+) [RHEA:12593]

Pathway: phosphatidylglycerol biosynthesis (phospholipid metabolism) in Pardalotus punctatus.
